(R)-noradrenaline biosynthesis in Erithacus rubecula

Class: Catecholamine biosynthesis. Proteins placed by automatic annotation (unreviewed entries).

Sub-pathway: (R)-noradrenaline from dopamine
Step 1 of 1: dopamine beta-monooxygenase (EC 1.14.17.1). Genes: Dbh (ERIRUB_R12132, A0A7K7GIT9)
  dopamine + 2 L-ascorbate + O2 = (R)-noradrenaline + 2 monodehydro-L-ascorbate radical + H2O [RHEA:19117]
